LPS lipid A biosynthesis in Variibacter gotjawalensis

Class: Bacterial outer membrane biogenesis. Proteins placed by automatic annotation (unreviewed entries).

Member: glucosamine-1-phosphate N-acetyltransferase (EC 2.3.1.157); UDP-N-acetylglucosamine diphosphorylase (EC 2.7.7.23). Genes: glmU (GJW-30_1_03193, A0A0S3PXH1)
  alpha-D-glucosamine 1-phosphate + acetyl-CoA = N-acetyl-alpha-D-glucosamine 1-phosphate + CoA + H(+) [RHEA:13725]
  N-acetyl-alpha-D-glucosamine 1-phosphate + UTP + H(+) = UDP-N-acetyl-alpha-D-glucosamine + diphosphate [RHEA:13509]
Member: UDP-3-O-(3-hydroxymyristoyl)glucosamine N-acyltransferase (EC 2.3.1.191). Genes: lpxD (GJW-30_1_02816, A0A0S3PWG7)
  a UDP-3-O-[(3R)-3-hydroxyacyl]-alpha-D-glucosamine + a (3R)-hydroxyacyl-[ACP] = a UDP-2-N,3-O-bis[(3R)-3-hydroxyacyl]-alpha-D-glucosamine + holo-[ACP] + H(+) [RHEA:53836]
Member: lipid-A-disaccharide synthase (EC 2.4.1.182). Genes: lpxB (GJW-30_1_02820, A0A0S3PWJ0)
  a lipid X + a UDP-2-N,3-O-bis[(3R)-3-hydroxyacyl]-alpha-D-glucosamine = a lipid A disaccharide + UDP + H(+) [RHEA:67828]
